Mevalonate pathway

Organism: Arachis duranensis
Source: Plant Reactome R-ADU-1119615; GO: isoprenoid biosynthetic process (GO:0008299)

Inferred computationally, by protein orthology, from the curated rice pathway; names of forms and residue numbers follow that pathway's proteins.

Parent pathway: Secondary metabolism

Steps, following the curated links (steps without a link are placed after those that make their inputs):

1. Acetyl-CoA C-acetyltransferase
Inputs: 2 Ac-CoA
Outputs: ACA-CoA + CoA-SH
Takes place in: cytosol
Catalyst: Homologues of acetyl-CoA acetyltransferase (LOC_OS09G07830.1), acetyl-CoA C-acetyltransferase activity (EC 2.3.1.9)
Where:
  Ac-CoA = acetyl-CoA(4-)
  ACA-CoA = acetoacetyl-CoA(4-)
  CoA-SH = coenzyme A(4-)
  Homologues of acetyl-CoA acetyltransferase (LOC_OS09G07830.1) = any of Aradu.B0B4N, Aradu.NR2UV
Followed by: step 2

2. Hydroxymethylglutaryl-CoA synthase
Inputs: ACA-CoA + Ac-CoA + H2O
Outputs: bHMG-CoA + CoA-SH
Takes place in: cytosol
Catalyst: Homologues of hydroxymethylglutaryl-CoA synthase (LOC_OS08G43170.1), hydroxymethylglutaryl-CoA synthase activity (EC 2.3.3.10)
Where:
  bHMG-CoA = (3S)-3-hydroxy-3-methylglutaryl-CoA(5-)
  Homologues of hydroxymethylglutaryl-CoA synthase (LOC_OS08G43170.1) = any of Aradu.D0I1J, Aradu.U1MJX, Aradu.82M2C
Followed by: step 3

3. Hydroxymethylglutaryl-CoA reductase (NADPH)
Inputs: bHMG-CoA + 2 NADPH
Outputs: CoA-SH + 2 NADP+ + (R)-mevalonate
Takes place in: cytosol
Catalyst: Homologues of 3-hydroxy-3-methylglutaryl-coenzyme A reductase (LOC_OS08G40180.1), hydroxymethylglutaryl-CoA reductase (NADPH) activity (EC 1.1.1.34)
Where:
  (R)-mevalonate = mevalonic acid
  Homologues of 3-hydroxy-3-methylglutaryl-coenzyme A reductase (LOC_OS08G40180.1) = any of Aradu.XM9I6, Aradu.UL8XP, Aradu.H88LD
Followed by: step 4

4. mevalonate kinase
Inputs: (R)-mevalonate + ATP
Outputs: MVA5P + ADP
Takes place in: cytosol
Catalyst: Aradu.GPA6U, mevalonate kinase activity (EC 2.7.1.36)
Where:
  MVA5P = (R)-5-phosphonatomevalonate(3-)

5. diphosphomevalonate decarboxylase
Inputs: MVA5PP + ATP
Outputs: Pi + CO2 + ADP + IPPP
Takes place in: cytosol
Catalyst: Aradu.R77ZC, diphosphomevalonate decarboxylase activity (EC 4.1.1.33)
Where:
  MVA5PP = (R)-5-diphosphonatomevalonate(4-)
  IPPP = isopentenyl diphosphate(3-)
Leads on, in another pathway, to: Isopentenyl-diphosphate delta-isomerase (in Methylerythritol phosphate pathway)

6. isopentenyl-diphosphate delta-isomerase
Inputs: IPPP
Outputs: DMAPP
Takes place in: plastid stroma
Catalyst: Aradu.P8M1S, isopentenyl-diphosphate delta-isomerase activity (EC 5.3.3.2)
Where:
  DMAPP = prenyl diphosphate
Follows, from another pathway: 1-hydroxy-2-methyl-2-(E)-butenyl 4-diphosphate+NAD(P)H+H+->delta3-isopentenyl-PP+NAD(P)++H2O (in Methylerythritol phosphate pathway)

Participating genes (11): Aradu.82M2C, Aradu.B0B4N, Aradu.D0I1J, Aradu.GPA6U, Aradu.H88LD, Aradu.NR2UV, Aradu.P8M1S, Aradu.R77ZC, Aradu.U1MJX, Aradu.UL8XP, Aradu.XM9I6